Organism: Pseudoalteromonas peptidolytica F12-50-A1. Proteins placed by automatic annotation (unreviewed entries).

Sub-pathway: prephenate from chorismate
Step 1 of 1: chorismate mutase (EC 5.4.99.5); prephenate dehydratase (EC 4.2.1.51). Genes: pheA (PPEP_a0742, A0A8I0T523)
  chorismate = prephenate [RHEA:13897]
  prephenate + H(+) = 3-phenylpyruvate + CO2 + H2O [RHEA:21648]

Not placed at a step:
Other members. Genes: tyrA (PPEP_a0711, A0A8I0MUS5)

Pathway: prephenate biosynthesis (metabolic intermediate biosynthesis) in Pseudoalteromonas peptidolytica F12-50-A1.
